Chorismate biosynthesis in Acinetobacter kookii

Class: Metabolic intermediate biosynthesis. Proteins placed by automatic annotation (unreviewed entries).

Sub-pathway: chorismate from D-erythrose 4-phosphate and phosphoenolpyruvate
Step 1 of 7: 3-deoxy-7-phosphoheptulonate synthase (EC 2.5.1.54). Genes: SAMN05421732_104145 (A0A1G6K413), SAMN05421732_104201 (A0A1G6K7T8)
  D-erythrose 4-phosphate + phosphoenolpyruvate + H2O = 7-phospho-2-dehydro-3-deoxy-D-arabino-heptonate + phosphate [RHEA:14717]
Step 2 of 7: 3-dehydroquinate synthase (EC 4.2.3.4). Genes: aroB (SAMN05421732_10872, A0A1G6MJM0)
  7-phospho-2-dehydro-3-deoxy-D-arabino-heptonate = 3-dehydroquinate + phosphate [RHEA:21968]
Step 3 of 7: 3-dehydroquinate dehydratase (EC 4.2.1.10). Genes: aroQ (SAMN05421732_10142, A0A1G6GK59), aroD (SAMN05421732_1049, A0A1G6JMB0)
  3-dehydroquinate = 3-dehydroshikimate + H2O [RHEA:21096]
Step 4 of 7: shikimate dehydrogenase (NADP(+)) (EC 1.1.1.25). Genes: aroE (SAMN05421732_1084, A0A1G6MEK5)
  shikimate + NADP(+) = 3-dehydroshikimate + NADPH + H(+) [RHEA:17737]
Step 5 of 7: shikimate kinase (EC 2.7.1.71). Genes: aroK (SAMN05421732_10873, A0A1G6MJU8)
  shikimate + ATP = 3-phosphoshikimate + ADP + H(+) [RHEA:13121]
Step 6 of 7: 3-phosphoshikimate 1-carboxyvinyltransferase (EC 2.5.1.19). Genes: aroA (SAMN05421732_101436, A0A1G6GWI2)
  3-phosphoshikimate + phosphoenolpyruvate = 5-O-(1-carboxyvinyl)-3-phosphoshikimate + phosphate [RHEA:21256]
Step 7 of 7: chorismate synthase (EC 4.2.3.5). Genes: aroC (SAMN05421732_104210, A0A1G6K8I5)
  5-O-(1-carboxyvinyl)-3-phosphoshikimate = chorismate + phosphate [RHEA:21020]
